Adenosylcobalamin biosynthesis in Prevotella micans F0438

Class: Cofactor biosynthesis. Proteins placed by automatic annotation (unreviewed entries).

Sub-pathway: adenosylcobalamin from cob(II)yrinate a,c-diamide
Step 2 of 7: corrinoid adenosyltransferase (EC 2.5.1.17). Genes: HMPREF9140_01653 (H1Q415)
  2 cob(II)alamin + reduced [electron-transfer flavoprotein] + 2 ATP = 2 adenosylcob(III)alamin + 2 triphosphate + oxidized [electron-transfer flavoprotein] + 3 H(+) [RHEA:28671]
  2 cob(II)yrinate a,c diamide + reduced [electron-transfer flavoprotein] + 2 ATP = 2 adenosylcob(III)yrinate a,c-diamide + 2 triphosphate + oxidized [electron-transfer flavoprotein] + 3 H(+) [RHEA:11528]
